Organism: Capitella teleta. Proteins placed by automatic annotation (unreviewed entries).

Other members. Genes: CapteG163062 (R7T8L0), CapteG4204 (R7TTD0)

Pathway: glycogen metabolism (glycan biosynthesis) in Capitella teleta.
